A KEGG organism pathway
Organism: Pectobacterium punjabense (Prokaryotes > Bacteria > Enterobacteria > Pectobacterium)
Projected from a reference pathway through KEGG orthologs, so not all of it need apply to this organism.

Reactions:
sn-Glycerol 3-phosphate => 1-Acyl-sn-glycerol 3-phosphate. sn-Glycerol 3-phosphate + Acyl-CoA <=> 1-Acyl-sn-glycerol 3-phosphate + CoA (R00851, EC 2.3.1.15). Catalysed by glycerol-3-phosphate O-acyltransferase: plsB (E2566_03105).
1-Acyl-sn-glycerol 3-phosphate => Phosphatidate. Phosphatidate + CoA <=> 1-Acyl-sn-glycerol 3-phosphate + Acyl-CoA (R02241, EC 2.3.1.51). Catalysed by 1-acyl-sn-glycerol-3-phosphate acyltransferase: E2566_01955.
Glycerol => sn-Glycerol 3-phosphate. ATP + Glycerol <=> ADP + sn-Glycerol 3-phosphate (R00847, EC 2.7.1.30). Catalysed by glycerol kinase: E2566_00745.
Acyl phosphate + sn-Glycerol 3-phosphate => 1-Acyl-sn-glycerol 3-phosphate. Acyl phosphate + sn-Glycerol 3-phosphate <=> 1-Acyl-sn-glycerol 3-phosphate + Orthophosphate (R12241, EC 2.3.1.275). Catalysed by acyl phosphate:glycerol-3-phosphate acyltransferase: plsY (E2566_17175).
1,2-Diacyl-sn-glycerol => Phosphatidate. ATP + 1,2-Diacyl-sn-glycerol <=> ADP + Phosphatidate (R02240, EC 2.7.1.107). Catalysed by diacylglycerol kinase (ATP): E2566_03110.
Digalactosyl-diacylglycerol => 1,2-Diacyl-3-beta-D-galactosyl-sn-glycerol. Digalactosyl-diacylglycerol + H2O <=> 1,2-Diacyl-3-beta-D-galactosyl-sn-glycerol + D-Galactose (R04470, EC 3.2.1.22). Catalysed by alpha-galactosidase: E2566_03690.
D-Glycerate => 2-Phospho-D-glycerate. D-Glycerate + ATP <=> 2-Phospho-D-glycerate + ADP (R08572, EC 2.7.1.165). Catalysed by glycerate 2-kinase: E2566_17070, E2566_17490.
Glycerol <=> D-Glyceraldehyde. Glycerol + NADP+ <=> D-Glyceraldehyde + NADPH + H+ (R01041, EC 1.1.1.2). Catalysed by alcohol dehydrogenase (NADP+): E2566_18955.
Acyl-[acyl-carrier protein] => Acyl phosphate. Acyl-[acyl-carrier protein] + Orthophosphate <=> Acyl phosphate + Acyl-carrier protein (R12240, EC 2.3.1.274). Catalysed by phosphate acyltransferase: plsX (E2566_13015).

Name of this pathway: Glycerolipid metabolism - Pectobacterium punjabense
KEGG pathway ppuj00561
Class: Metabolism > Lipid metabolism
